A KEGG organism pathway
Organism: Oreochromis aureus (blue tilapia) (Eukaryotes > Animals > Fishes > other Teleostei)
Genes are placed on KEGG's reference pathway by orthology. The organism may not use every step.

## Reactions
* beta-Carotene => Retinal. beta-Carotene + Oxygen <=> 2 Retinal (R00032, EC 1.13.11.63). Catalysed by beta-carotene 15,15'-dioxygenase: bco1l (116316701), bco1 (116328308).
* Retinal => Retinoate. Retinal + NAD+ + H2O <=> Retinoate + NADH + H+ (R02123, EC 1.2.1.36). Catalysed by retinal dehydrogenase: 116323019, aldh1a2 (116334580).
* Retinoate => all-trans-Retinoyl-beta-glucuronide. Retinoate + UDP-glucuronate <=> all-trans-Retinoyl-beta-glucuronide + UDP (R02902, EC 2.4.1.17). Catalysed by glucuronosyltransferase: 116316294, 116316295, 116316453, 116316552, 116321538, 116321547, 116321925, 116321939, 116323462, 116325507, 116325560, 116325570, 116325649, 116326212, 116326234, 116326242, 116326259, 116326270, 116328605, 116328608, 116330846, 116332665, 120433348, 120442166, 120442998, 120443178, 120443179, 120443180.
* Retinoate => all-trans-18-Hydroxyretinoic acid. Retinoate + [Reduced NADPH---hemoprotein reductase] + Oxygen <=> all-trans-18-Hydroxyretinoic acid + [Oxidized NADPH---hemoprotein reductase] + H2O (R08390, EC 1.14.14.1, 1.14.14.-). Catalysed by cytochrome P450 family 3 subfamily A: 116312360, 116312361, 116318820, 116324823, 116324841, 116324864, 116325740, 116332155, 116335296, 116335305; cytochrome P450 family 26 subfamily A: cyp26a1 (116320123); cytochrome P450 family 26 subfamily B: cyp26b1 (116316199); cytochrome P450 family 26 subfamily C: cyp26c1 (116332596).
* Retinoate => all-trans-5,6-Epoxyretinoic acid. Retinoate + NADPH + H+ + Oxygen <=> all-trans-5,6-Epoxyretinoic acid + NADP+ + H2O (R08391, EC 1.14.14.1). Catalysed by cytochrome P450 family 3 subfamily A: 116312360, 116312361, 116318820, 116324823, 116324841, 116324864, 116325740, 116332155, 116335296, 116335305.
* Retinoate => all-trans-4-Hydroxyretinoic acid. Retinoate + [Reduced NADPH---hemoprotein reductase] + Oxygen <=> all-trans-4-Hydroxyretinoic acid + [Oxidized NADPH---hemoprotein reductase] + H2O (R08392, EC 1.14.14.1, 1.14.14.-). Catalysed by cytochrome P450 family 3 subfamily A: 116312360, 116312361, 116318820, 116324823, 116324841, 116324864, 116325740, 116332155, 116335296, 116335305; cytochrome P450 family 26 subfamily A: cyp26a1; cytochrome P450 family 26 subfamily B: cyp26b1; cytochrome P450 family 26 subfamily C: cyp26c1.
* Retinal => Retinoate. Retinal + Oxygen + H2O <=> Retinoate + Hydrogen peroxide (R02125, EC 1.2.3.1). Catalysed by aldehyde oxidase: aox6 (116317008).
* 11-cis-Retinal <=> 11-cis-Retinol. 11-cis-Retinol + NAD+ <=> 11-cis-Retinal + NADH + H+ (R03048, EC 1.1.1.315, 1.1.1.-). Catalysed by 11-cis-retinol dehydrogenase / 3alpha-hydroxysteroid dehydrogenase: rdh5 (116326849).
* 11-cis-Retinol => 11-cis-Retinyl palmitate. Palmitoyl-CoA + 11-cis-Retinol <=> CoA + 11-cis-Retinyl palmitate (R08381, EC 2.3.1.76). Catalysed by diacylglycerol O-acyltransferase 1: 116322502, dgat1a (116322667), dgat1b (116331366).
* 11-cis-Retinol => 11-cis-Retinyl palmitate. Palmitoylphosphatidylcholine + 11-cis-Retinol <=> 11-cis-Retinyl palmitate + 2-Acyl-sn-glycero-3-phosphocholine (R08389, EC 2.3.1.135). Catalysed by phosphatidylcholine-retinol O-acyltransferase: si:dkey-30k22.5 (116312398), lrata (116312412), lratb.2 (116326521), 116326574.
* 9-cis-Retinol <=> 9-cis-Retinal. 9-cis-Retinol + NAD+ <=> 9-cis-Retinal + NADH + H+ (R08382, EC 1.1.1.315). Catalysed by 11-cis-retinol dehydrogenase / 3alpha-hydroxysteroid dehydrogenase: rdh5.
* 9-cis-Retinal => 9-cis-Retinoic acid. 9-cis-Retinal + Oxygen + H2O <=> 9-cis-Retinoic acid + Hydrogen peroxide (R08384, EC 1.2.3.1). Catalysed by aldehyde oxidase: aox6.
* 9-cis-Retinal => 9-cis-Retinoic acid. 9-cis-Retinal + NAD+ + H2O <=> 9-cis-Retinoic acid + NADH + H+ (R08385, EC 1.2.1.36). Catalysed by retinal dehydrogenase: 116323019, aldh1a2.
* 9-cis-Retinol <=> 9-cis-Retinal. 9-cis-Retinol + NADP+ <=> 9-cis-Retinal + NADPH + H+ (R08383, EC 1.1.1.-). Catalysed by dehydrogenase/reductase SDR family member 4: dhrs4 (116312343); retinol dehydrogenase 12: 116310336, 116310351, si:ch211-107o10.3 (116314699), rdh12 (116315244), 116326232, crdhl (116327119), si:dkey-73n8.3 (116328260), zgc:112332 (116328286).
* Retinol <=> Retinal. Retinol + NAD+ <=> Retinal + NADH + H+ (R02124, EC 1.1.1.1, 1.1.1.105). Catalysed by S-(hydroxymethyl)glutathione dehydrogenase / alcohol dehydrogenase: 116314141, 116314142, 116314144, 116335157, 116335165, 120432735, 120435048; all-trans-retinol dehydrogenase (NAD+): 116334141; dehydrogenase/reductase SDR family member 7C: 116314308, dhrs7cb (116330863).
* Retinol => Retinyl ester. Acyl-CoA + Retinol <=> CoA + Retinyl ester (R02366, EC 2.3.1.76). Catalysed by diacylglycerol O-acyltransferase 1: 116322502, dgat1a, dgat1b.
* Retinyl ester => Retinol. Retinyl palmitate + H2O <=> Retinol + Hexadecanoic acid (R02368, EC 3.1.1.-). Catalysed by patatin-like phospholipase domain-containing protein 4: pnpla4 (116322268).
* Retinol <=> Retinyl palmitate. Palmitoyl-CoA + Retinol <=> CoA + Retinyl palmitate (R02367, EC 2.3.1.76). Catalysed by diacylglycerol O-acyltransferase 1: 116322502, dgat1a, dgat1b.
* Retinol => all-trans-13,14-Dihydroretinol. all-trans-13,14-Dihydroretinol + Acceptor <=> Retinol + Reduced acceptor (R07163, EC 1.3.99.23). Catalysed by all-trans-retinol 13,14-reductase: retsat.2 (116314381), 116320097, si:ch1073-13h15.3 (116336290).
* Retinol <=> Retinal. Retinol + NADP+ <=> Retinal + NADPH + H+ (R08379, EC 1.1.1.300, 1.1.1.-). Catalysed by short-chain dehydrogenase/reductase 3: dhrs3b (116315043); dehydrogenase/reductase SDR family member 4: dhrs4; retinol dehydrogenase 8: rdh8a (116323225), 116323227, 116323511, zgc:109982 (116334443); retinol dehydrogenase 12: 116310336, 116310351, si:ch211-107o10.3, rdh12, 116326232, crdhl, si:dkey-73n8.3, zgc:112332; retinol dehydrogenase 13: 116319932.
* Retinol => Retinyl ester. Phosphatidylcholine + Retinol <=> 2-Acyl-sn-glycero-3-phosphocholine + Retinyl ester (R08387, EC 2.3.1.135). Catalysed by phosphatidylcholine-retinol O-acyltransferase: si:dkey-30k22.5, lrata, lratb.2, 116326574.
* Retinyl ester => 11-cis-Retinol. Retinyl ester + H2O <=> 11-cis-Retinol + Fatty acid (R08388, EC 3.1.1.64). Catalysed by retinoid isomerohydrolase / lutein isomerase: 116315493, rpe65a (116318669).
* Retinol => all-trans-3,4-Didehydroretinol. Retinol + 2 Reduced adrenal ferredoxin + 2 H+ + Oxygen <=> all-trans-3,4-Didehydroretinol + 2 Oxidized adrenal ferredoxin + 2 H2O (R11952, EC 1.14.19.53). Catalysed by all-trans-retinol 3,4-desaturase: cyp27c1 (116311706).

The pathway described above: Retinol metabolism - Oreochromis aureus (blue tilapia)
KEGG pathway oau00830
Class: Metabolism > Metabolism of cofactors and vitamins
